# C5-Branched dibasic acid metabolism - Planococcus liqunii
KEGG pathway pliq00660
Organism: Planococcus liqunii (Prokaryotes > Bacteria > Bacilli > Planococcus)
Genes are placed on KEGG's reference pathway by orthology. The organism may not use every step.
Only part of this genome's gene assignments is listed here.
Class: Metabolism > Carbohydrate metabolism

Isoleucine biosynthesis, pyruvate => 2-oxobutanoate (module M00535, partly present):
(1) Pyruvate => (R)-2-Methylmalate. Reaction R07399.
(2) (R)-2-Methylmalate <=> 2-Methylmaleate. (R)-2-Methylmalate <=> 2-Methylmaleate + H2O (R03896, EC 4.2.1.35). Catalysed by 3-isopropylmalate/(R)-2-methylmalate dehydratase large subunit: leuC (QWY22_00660); 3-isopropylmalate/(R)-2-methylmalate dehydratase small subunit: leuD (QWY22_00665).
(3) 2-Methylmaleate <=> D-erythro-3-Methylmalate. 2-Methylmaleate + H2O <=> D-erythro-3-Methylmalate (R03898, EC 4.2.1.35). Catalysed by 3-isopropylmalate/(R)-2-methylmalate dehydratase large subunit: leuC; 3-isopropylmalate/(R)-2-methylmalate dehydratase small subunit: leuD.
(4) D-erythro-3-Methylmalate <=> 2-Oxobutanoate. 2-Oxobutanoate + CO2 + NADH + H+ <=> D-erythro-3-Methylmalate + NAD+ (R00994, EC 1.1.1.85). Catalysed by 3-isopropylmalate dehydrogenase: leuB (QWY22_00655).

Further reactions:
* Pyruvate => (S)-2-Acetolactate. (S)-2-Acetolactate + CO2 <=> 2 Pyruvate (R00226, EC 2.2.1.6). Catalysed by acetolactate synthase I/II/III large subunit: ilvB (QWY22_00635), QWY22_03340; acetolactate synthase I/III small subunit: ilvN (QWY22_00640).
* Itaconate <=> Itaconyl-CoA. ATP + Itaconate + CoA <=> ADP + Orthophosphate + Itaconyl-CoA (R02404, EC 6.2.1.5). Catalysed by succinyl-CoA synthetase alpha subunit: sucD (QWY22_12680); succinyl-CoA synthetase beta subunit: sucC (QWY22_12685).
* Itaconyl-CoA <=> Itaconate. Succinyl-CoA + Itaconate <=> Succinate + Itaconyl-CoA (R02407, EC 2.8.3.-). Catalysed by itaconate CoA-transferase: QWY22_16630.
* (S)-2-Methylmalate <=> (3S)-Citramalyl-CoA. Succinyl-CoA + (S)-2-Methylmalate <=> Succinate + (3S)-Citramalyl-CoA (R03154, EC 2.8.3.22). Catalysed by itaconate CoA-transferase: QWY22_16630.
